Organism: Zhongshania aliphaticivorans. Proteins placed by automatic annotation (unreviewed entries).

Member: dTDP-4-dehydrorhamnose reductase (EC 1.1.1.133). Genes: rmlD (IHBHHGIJ_03340, A0A5S9Q2K2)
  dTDP-beta-L-rhamnose + NADP(+) = dTDP-4-dehydro-beta-L-rhamnose + NADPH + H(+) [RHEA:21796]

Pathway: dTDP-L-rhamnose biosynthesis (carbohydrate biosynthesis) in Zhongshania aliphaticivorans.
